One subsystem of AGORA2 Bifidobacterium pullorum LMG 21816, a genome-scale metabolic model of Bifidobacterium pullorum LMG 21816, version 2.01: 13 reactions.

- chorismate → 4-hydroxybenzoate + Pyruvate in the cytosol. Chorismate pyruvate lyase (EC 4.1.3.40), no gene assigned. MetaNetX MNXR1161.
- 4-hydroxybenzoate + all-trans-Octaprenyl diphosphate → 3-Octaprenyl-4-hydroxybenzoate + Diphosphate in the cytosol. Hydroxybenzoate octaprenyltransferase (EC 2.5.1.39), no gene assigned. MetaNetX MNXR55621.
- 3-Octaprenyl-4-hydroxybenzoate + H+ → 2-Octaprenylphenol + CO2 in the cytosol. Octaprenyl-hydroxybenzoate decarboxylase (EC 4.1.1.-), no gene assigned. MetaNetX MNXR3978.
- 2-Octaprenylphenol + 2 ATP + 3 H2O + NAD+ → 2-Octaprenyl-6-hydroxyphenol + 2 ADP + 3 H+ + NADH + 2 phosphate in the cytosol. 2-Octaprenylphenol hydroxylase (anaerobic), no gene assigned. MetaNetX MNXR3981.
- 2-Octaprenyl-6-hydroxyphenol + S-Adenosyl-L-methionine → 2-Octaprenyl-6-methoxyphenol + S-Adenosyl-L-homocysteine + H+ in the cytosol. 2-octaprenyl-6-hydroxyphenol methylase (EC 2.1.1.222, 2.1.1.64), no gene assigned. MetaNetX MNXR3953.
- 2-Octaprenyl-6-methoxyphenol + 2 ATP + 3 H2O + NAD+ → 2-Octaprenyl-6-methoxy-1,4-benzoquinol + 2 ADP + 3 H+ + NADH + 2 phosphate in the cytosol. 2-octaprenyl-6-methoxyphenol hydroxylase (anaerobic) (EC 1.14.13.-), no gene assigned.
- 2-Octaprenyl-6-methoxy-1,4-benzoquinol + S-Adenosyl-L-methionine → 2-Octaprenyl-3-methyl-6-methoxy- 1,4-benzoquinol + S-Adenosyl-L-homocysteine + H+ in the cytosol. 2-Octaprenyl-6-methoxy-benzoquinol methylase (EC 2.1.1.201), no gene assigned. MetaNetX MNXR69584.
- 2-Octaprenyl-3-methyl-6-methoxy- 1,4-benzoquinol + 2 ATP + 3 H2O + NAD+ → 2-Octaprenyl-3-methyl-5-hydroxy-6-methoxy-1,4-benzoquinol + 2 ADP + 3 H+ + NADH + 2 phosphate in the cytosol. 2-Octaprenyl-3-methyl-6-methoxy-1,4-benzoquinol hydroxylase (anaerobic) (EC 1.14.13.-), no gene assigned. MetaNetX MNXR69587.
- 2-Octaprenyl-3-methyl-5-hydroxy-6-methoxy-1,4-benzoquinol + S-Adenosyl-L-methionine → S-Adenosyl-L-homocysteine + H+ + Ubiquinol-8 in the cytosol. 3-Dimethylubiquinonol 3-methyltransferase (EC 2.1.1.64), no gene assigned. MetaNetX MNXR1632.
- S-Adenosyl-L-homocysteine + H+ + Menaquinone 7 → 2-Demethylmenaquinone 7 + S-Adenosyl-L-methionine in the cytosol. S-adenosylmethione:2-demthylmenaquinone methyltransferase (menaquinone 7), reversed (EC 2.1.1.163), no gene assigned. MetaNetX MNXR81103.
- 2-Demethylmenaquinone 7 + CO2 + NADH + Diphosphate → 1,4-Dihydroxy-2-naphthoate + all-trans-Heptaprenyl diphosphate + NAD+ in the cytosol. 1,4-dihydroxy-2-naphthoate polyprenyltransferase (EC 2.5.1.74), no gene assigned. MetaNetX MNXR79883.
- 1,4-Dihydroxy-2-naphthoate + H+ + all-trans-Octaprenyl diphosphate → 2-Demethylmenaquinol 8 + CO2 + Diphosphate in the cytosol. 1,4-dihydroxy-2-naphthoate octaprenyltransferase (EC 2.5.1.74), no gene assigned. MetaNetX MNXR55224.
- 2-Demethylmenaquinol 8 + S-Adenosyl-L-methionine → S-Adenosyl-L-homocysteine + H+ + Menaquinol 8 in the cytosol. S-adenosylmethione:2-demthylmenaquinole methyltransferase (menaquinone 8) (EC 2.1.1.163), no gene assigned. MetaNetX MNXR710.

Subsystem: Ubiquinone and other terpenoid-quinone biosynthesis